# Histidine metabolism - Pseudomonas hygromyciniae
KEGG pathway phyg00340
Organism: Pseudomonas hygromyciniae (Prokaryotes > Bacteria > other Gammaproteobacteria > Pseudomonas)
Derived from the reference map by orthology, which does not show that the pathway is active here.
Only part of this genome's gene assignments is listed here.
Class: Metabolism > Amino acid metabolism

[Histidine biosynthesis, PRPP => histidine (module M00026, complete in this genome)]
1) 5-Phospho-alpha-D-ribose 1-diphosphate <=> 1-(5-Phospho-D-ribosyl)-ATP. 1-(5-Phospho-D-ribosyl)-ATP + Diphosphate <=> ATP + 5-Phospho-alpha-D-ribose 1-diphosphate (R01071, EC 2.4.2.17). Catalysed by ATP phosphoribosyltransferase regulatory subunit: JTY93_02430.
2) 1-(5-Phospho-D-ribosyl)-ATP => Phosphoribosyl-AMP. Reaction R04035.
3) Phosphoribosyl-AMP => 5-(5-Phospho-D-ribosylaminoformimino)-1-(5-phosphoribosyl)-imidazole-4-carboxamide. Phosphoribosyl-AMP + H2O <=> 5-(5-Phospho-D-ribosylaminoformimino)-1-(5-phosphoribosyl)-imidazole-4-carboxamide (R04037, EC 3.5.4.19). Catalysed by phosphoribosyl-AMP cyclohydrolase: hisI (JTY93_01745), hisI (JTY93_27250).
4) 5-(5-Phospho-D-ribosylaminoformimino)-1-(5-phosphoribosyl)-imidazole-4-carboxamide <=> N-(5'-Phospho-D-1'-ribulosylformimino)-5-amino-1-(5''-phospho-D-ribosyl)-4-imidazolecarboxamide (R04640, EC 5.3.1.16). Catalysed by phosphoribosylformimino-5-aminoimidazole carboxamide ribotide isomerase: hisA (JTY93_01470).
5) N-(5'-Phospho-D-1'-ribulosylformimino)-5-amino-1-(5''-phospho-D-ribosyl)-4-imidazolecarboxamide => D-erythro-1-(Imidazol-4-yl)glycerol 3-phosphate. N-(5'-Phospho-D-1'-ribulosylformimino)-5-amino-1-(5''-phospho-D-ribosyl)-4-imidazolecarboxamide + L-Glutamine <=> D-erythro-1-(Imidazol-4-yl)glycerol 3-phosphate + 1-(5'-Phosphoribosyl)-5-amino-4-imidazolecarboxamide + L-Glutamate (R04558, EC 4.3.2.10). Catalysed by imidazole glycerol-phosphate synthase subunit HisF: hisF (JTY93_01475), hisF (JTY93_09000); imidazole glycerol-phosphate synthase subunit HisH: hisH (JTY93_01460), hisH (JTY93_08995).
6) D-erythro-1-(Imidazol-4-yl)glycerol 3-phosphate => 3-(Imidazol-4-yl)-2-oxopropyl phosphate. D-erythro-1-(Imidazol-4-yl)glycerol 3-phosphate <=> 3-(Imidazol-4-yl)-2-oxopropyl phosphate + H2O (R03457, EC 4.2.1.19). Catalysed by imidazoleglycerol-phosphate dehydratase: hisB (JTY93_01455).
7) 3-(Imidazol-4-yl)-2-oxopropyl phosphate <=> L-Histidinol phosphate. L-Histidinol phosphate + 2-Oxoglutarate <=> 3-(Imidazol-4-yl)-2-oxopropyl phosphate + L-Glutamate (R03243, EC 2.6.1.9). Catalysed by histidinol-phosphate aminotransferase: JTY93_08840, hisC (JTY93_10280), JTY93_22035.
8) L-Histidinol phosphate => L-Histidinol. Reaction R03013.
9) L-Histidinol => L-Histidinal. L-Histidinol + NAD+ <=> L-Histidinal + NADH + H+ (R03012, EC 1.1.1.23). Catalysed by histidinol dehydrogenase: hisD (JTY93_22040).
10) L-Histidinal => L-Histidine. L-Histidinal + H2O + NAD+ <=> L-Histidine + NADH + H+ (R01163, EC 1.1.1.23). Catalysed by histidinol dehydrogenase: hisD.

[Further reactions]
Urocanate => 4-Imidazolone-5-propanoate. 4-Imidazolone-5-propanoate <=> Urocanate + H2O (R02914, EC 4.2.1.49). Catalysed by urocanate hydratase: hutU (JTY93_01620).
N-Formyl-L-glutamate => L-Glutamate. N-Formyl-L-glutamate + H2O <=> Formate + L-Glutamate (R00525, EC 3.5.1.68). Catalysed by N-formylglutamate deformylase: hutG (JTY93_01665).

[Modules complete in this genome]
Histidine biosynthesis, PRPP => histidine (M00026)
Histidine degradation, histidine => N-formiminoglutamate => glutamate (M00045)
